MapMan bin: Phytohormone action > ethylene > perception and signal transduction
Species: Brassica oleracea
Database: MapMan bin assignment (PLAZA 5.0)
Identifier: 11.5.2
Parent bin: Phytohormone action > ethylene
Child terms with annotated genes: Phytohormone action > ethylene > perception and signal transduction > receptor protein (ETR/ERS) (6); Phytohormone action > ethylene > perception and signal transduction > receptor regulatory factor (RTE/RTH) (2); Phytohormone action > ethylene > perception and signal transduction > receptor regulatory factor (TRP1) (2); Phytohormone action > ethylene > perception and signal transduction > signal modulator (ARGOS) (12); Phytohormone action > ethylene > perception and signal transduction > signal transducer EIN2 kinase (CTR1) (2); Phytohormone action > ethylene > perception and signal transduction > signal transducer (EIN2) (1); Phytohormone action > ethylene > perception and signal transduction > EIN2-stabilizing factor (MHZ3) (2); Phytohormone action > ethylene > perception and signal transduction > signal transducer (EIN3/EIL) (12); Phytohormone action > ethylene > perception and signal transduction > EIN3-substrate-adaptor of SCF ubiquitin protein ligase complex (EBF) (2)

Phytohormone action > ethylene > perception and signal transduction > receptor protein (ETR/ERS) (6):
BolC8t46901H, BolC1t05740H, BolC5t29029H, BolC1t04038H, BolC6t39056H, BolC4t21674H

Phytohormone action > ethylene > perception and signal transduction > receptor regulatory factor (RTE/RTH) (2):
- BolC1t02887H
- BolC8t51406H

Phytohormone action > ethylene > perception and signal transduction > receptor regulatory factor (TRP1) (2):
- BolC4t26905H
- BolC7t46253H

Phytohormone action > ethylene > perception and signal transduction > signal modulator (ARGOS) (12):
BolC2t11558H BolC3t15131H BolC3t15289H BolC3t19940H BolC4t21898H BolC4t22127H BolC4t25723H BolC4t28387H BolC4t28589H BolC6t37809H BolC8t49430H BolC8t51089H

Phytohormone action > ethylene > perception and signal transduction > signal transducer EIN2 kinase (CTR1) (2):
BolC3t12722H BolC9t60054H

Phytohormone action > ethylene > perception and signal transduction > signal transducer (EIN2) (1):
BolC9t60082H

Phytohormone action > ethylene > perception and signal transduction > EIN2-stabilizing factor (MHZ3) (2):
- BolC5t30482H
- BolC6t38403H

Phytohormone action > ethylene > perception and signal transduction > signal transducer (EIN3/EIL) (12):
- BolC3t13022H
- BolC2t07097H
- BolC9t58357H
- BolC3t21325H
- BolC2t06388H
- BolC1t04303H
- BolC3t15553H
- BolC5t33063H
- BolC6t39823H
- BolC3t17417H
- BolC3t18365H
- BolC6t38500H

Phytohormone action > ethylene > perception and signal transduction > EIN3-substrate-adaptor of SCF ubiquitin protein ligase complex (EBF) (2):
- BolC4t27072H
- BolC9t53606H
